# Protein translocation > nucleus > nucleocytoplasmic transport > cargo receptor activities > export karyopherin (XPO3/XPOT)

Organism: Lactuca sativa
Source: MapMan bin assignment (PLAZA 5.0)

Genes assigned to this bin (1):
- Lsat_1_v5_gn_4_93500

Identifier: 23.5.1.2.11
Parent bin: Protein translocation > nucleus > nucleocytoplasmic transport > cargo receptor activities
